Signaling by Rho GTPases

Organism: Sus scrofa
Source: Reactome R-SSC-194315; GO: small GTPase-mediated signal transduction (GO:0007264)

Inferred computationally, by protein orthology, from the curated human pathway; names of forms and residue numbers follow that pathway's proteins.

Parent pathway: Signaling by Rho GTPases, Miro GTPases and RHOBTB3
Child pathways:
- RHO GTPase cycle
- RHO GTPase Effectors

Evidence (PubMed): 16079795, 16762923, 17035353, 16636067, 12221077, 10470034, 18066052, 10940294, 12778124, 9751706, 19513348, 31208035, 16979770, 24969695, 1660188, 19737400, 9308960, 11145705, 14595335, 10591629, 16757309, 11134534, 15630019, 17244649, 16431929, 23716662, 10072071, 23444367, 10924361, 12732141, 12110184, 12514133, 21730051, 9368021, 11689693, 12101119, 16212495, 27301673, 12473120, 23875749, 14521508, 12635176, 27628050, 8769096, 16507994, 12618308, 24914801, 9199170, 18237546, 8571126, 8756646, 10445846, 8798539

Members (sub-pathways included) (584): A0A287AQA7, A0A287B402, A0A5K1UB41, A0A8W4FCQ5, A0A8W4FN58, A0A8W4FQG7, AAAS, ABCD3, ABI1, ABI2, ABL1, ABL2, ABR, ACBD5, ACTB, ACTC1, ACTN1, ACTR2, ACTR3, ADD3, AHCTF1, AKAP12, AKAP13, ALDH3A2, ALS2, AMIGO2, ANKLE2, ANKRD26, ANLN, ARAP1, ARAP2, ARAP3, ARFGAP2, ARFGAP3, ARHGAP1, ARHGAP10, ARHGAP11A, ARHGAP12, ARHGAP15, ARHGAP17, ARHGAP18, ARHGAP19, ARHGAP20, ARHGAP21, ARHGAP22, ARHGAP23, ARHGAP24, ARHGAP25, ARHGAP26, ARHGAP27, ARHGAP28, ARHGAP29, ARHGAP30, ARHGAP31, ARHGAP32, ARHGAP33, ARHGAP35, ARHGAP39, ARHGAP4, ARHGAP42, ARHGAP44, ARHGAP45, ARHGAP5, ARHGAP6, ARHGAP8, ARHGAP9, ARHGDIA, ARHGDIB, ARHGDIG, ARHGEF1, ARHGEF10L, ARHGEF11, ARHGEF12, ARHGEF15, ARHGEF16, ARHGEF17, ARHGEF18, ARHGEF19, ARHGEF2, ARHGEF25, ARHGEF26, ARHGEF28, ARHGEF3, ARHGEF39, ARHGEF5, ARHGEF6, ARHGEF7, ARHGEF9, ARL13B, ARMCX3, ARPC1A, ARPC1B, ARPC2, ARPC3, ARPC5, ATP6AP1, AURKB, B9D2, BAIAP2, BAIAP2L1, BAIAP2L2, BASP1, BCAP31, BCR, BIRC5, BLTP3B, BRK1, BUB1, BUB1B, BUB3, C1QBP, CAV1, CAVIN1, CCDC88A, CCP110, CCT2, CCT6A, CCT7, CDC20, CDC25C, CDC37, CDC42, CDC42BPA, CDC42BPB, CDC42EP1, CDC42EP2, CDC42EP3, CDC42EP4, CDC42EP5, CDC42SE2, CDCA8, CENPA, CENPC, CENPE, CENPF, CENPH, CENPI, CENPK, CENPL, CENPM, CENPN, CENPO, CENPP, CENPQ, CENPS, CENPT, CENPU, CFTR, CHN1, CHN2, CIT, CKAP4, CKAP5, CKB, CLASP1, CLASP2, CLIP1, CLTC, COPS2, COPS4, CPD, CPNE8, CPSF7, CSK, CTNNA1, CTNNB1, CYBA, CYFIP1, CYFIP2, DAAM1, DBT, DDRGK1, DDX39B, DDX4, DEF6, DEPDC1B, DIAPH1, DIAPH2, DIAPH3, DLC1, DLG4, DLG5, DNMBP, DOCK1, DOCK10, DOCK11, DOCK2, DOCK3, DOCK4, DOCK5, DOCK6, DOCK7, DOCK8, DOCK9, DSG1, DSG2, DSN1, DSP, DST, DVL1, DVL2, DVL3, DYNC1I1, DYNC1I2, DYNC1LI1, DYNC1LI2, DYNLL1, DYNLL2, ECT2, ELMO2, EMC3, EMD, EPHA2, EPSTI1, ERCC6L, ESYT1, EVL, F1RTM6, FAF2, FAM135A, FAM13A, FAM13B, FAM169A, FAM91A1, FARP1, FARP2, FERMT2, FGD1, FGD2, FGD3, FGD4, FGD5, FLNA, FLOT1, FLOT2, FMNL1, FMNL2, FMNL3, FNBP1L, FRS2, FRS3, GARRE1, GFOD1, GIT1, GIT2, GJA1, GMIP, GNA13, GOLGA2, GOLGA3, GOPC, GPS1, GRB2, GRB7, H2AB2, H2AC14, H2AC18, H2AC20, H2AC6, H2AC8, H2AJ, H2AX, H2AZ2, H2BC11, H2BC12, H2BC21, H2BC26, H2BC5, H2BC8, H3-3A, H3C14, H3C4, H4C11, HGS, HMOX2, HNRNPC, HSP90AA1, HSP90AB1, HSPE1, I3L5Z1, INCENP, IQGAP1, IQGAP2, IQGAP3, ITGB1, ITSN1, ITSN2, JAG1, JUP, K7GKS3, KCTD13, KCTD3, KDM1A, KDM4C, KIDINS220, KIF18A, KIF2A, KIF2B, KIF2C, KIF5A, KIF5B, KLC1, KLC2, KLC3, KLC4, KNTC1, KTN1, LAMTOR1, LBR, LCK, LETM1, LIMK1, LIN7B, LMAN1, LMNB1, LOC100155267, LOC100525613, LRRC1, MACO1, MAD1L1, MAD2L1, MAP3K11, MAPK1, MAPK11, MAPK14, MAPK3, MAPRE1, MCAM, MCF2, MCF2L, MEN1, MIS12, MPP7, MRTFA, MSI2, MTMR1, MTR, MTX1, MUC13, MYH11, MYH14, MYH9, MYL6, MYL9, MYLK, MYO6, MYO9A, MYO9B, NCF1, NCF2, NCF4, NCK1, NCK2, NCKAP1, NCKAP1L, NCKIPSD, NCOA2, NDC80, NDE1, NDEL1, NDUFA5, NDUFS3, NET1, NF2, NGEF, NHS, NIPSNAP2, NISCH, NOX1, NOX3, NOXA1, NOXO1, NSFL1C, NSL1, NUDC, NUF2, NUP107, NUP133, NUP160, NUP37, NUP43, NUP85, NUP98, OCRL, OPHN1, OSBPL11, PAFAH1B1, PAK1, PAK2, PAK5, PAK6, PARD6A, PARD6B, PCDH7, PDE5A, PDPK1, PEAK1, PFN1, PFN2, PGRMC2, PHIP, PICALM, PIK3C3, PIK3R1, PIK3R2, PIK3R3, PIK3R4, PIN1, PKN1, PKN2, PKN3, PKP4, PLD1, PLD2, PLEKHG1, PLEKHG2, PLEKHG3, PLEKHG5, PLEKHG6, PLK1, PLXNA1, PLXND1, PMF1, PPP1CB, PPP1CC, PPP1R12A, PPP1R12B, PPP1R14A, PPP2CA, PPP2CB, PPP2R1A, PPP2R1B, PPP2R5A, PPP2R5B, PPP2R5C, PPP2R5D, PPP2R5E, PREX1, PREX2, PRKCA, PRKCD, PRKCZ, PTK2B, PTPN13, RAB7A, RAC1, RAC2, RAC3, RACGAP1, RALBP1, RALGAPA1, RANGAP1, RAPGEF1, RASAL2, RASGRF2, RBBP6, RBM39, RBMX, RCC2, RGPD4, RHOA, RHOB, RHOBTB1, RHOBTB2, RHOC, RHOF, RHOG, RHOH, RHOJ, RHOQ, RHOU, RHOV, RHPN1, RHPN2, RND1, RND2, RNF20, ROCK1, RPS27, RRAS2, RTKN, S100A8, S100A9, SACK1B, SAMM50, SCAI, SCFD1, SCRIB, SEC13, SEH1L, SEMA4F, SENP1, SFN, SGO1, SGO2, SH3BP1, SH3PXD2A, SH3RF1, SHKBP1, SHMT2, SKA1, SKA2, SLC1A5, SLC4A7, SLITRK3, SLITRK5, SLK, SNAP23, SOS1, SOS2, SPC24, SPC25, SPDL1, SPTAN1, SPTBN1, SRF, SRGAP1, SRGAP2, SRGAP3, SRRM1, STAM, STAM2, STARD8, STEAP3, STIP1, STK38, STMN2, STOM, STX5, SWAP70, SYDE1, SYDE2, TAGAP, TAOK1, TAOK3, TEX2, TFRC, TIAM1, TIAM2, TJP2, TMEM59, TMEM87A, TMOD3, TNFAIP1, TOR1AIP1, TPM4, TRA2B, TRIO, TRIP10, TUBA1B, TWF1, TXNL1, UBXN11, USP9X, VAMP3, VANGL1, VANGL2, VAPB, VAV1, VAV2, VCP, VIM, VMA22, VRK2, WASF1, WASF2, WASF3, WASL, WDR11, WDR6, WDR81, WDR91, WIPF1, WWP2, XPO1, YKT6, YWHAB, YWHAE, YWHAG, YWHAH, ZNF512B, ZW10, ZWILCH, ZWINT